L-arginine biosynthesis in Anopheles sinensis

Class: Amino-acid biosynthesis. Proteins placed by automatic annotation (unreviewed entries).

Sub-pathway: L-arginine from L-ornithine and carbamoyl phosphate
Step 2 of 3: argininosuccinate synthase (EC 6.3.4.5). Genes: ASIC008007 (A0A084VRC0)
  L-citrulline + L-aspartate + ATP = 2-(N(omega)-L-arginino)succinate + AMP + diphosphate + H(+) [RHEA:10932]
